A KEGG organism pathway
Organism: Ferrimonas lipolytica (Prokaryotes > Bacteria > other Gammaproteobacteria > Ferrimonas)
The steps and any description are KEGG's general ones. This genome's genes are matched to them by orthology.

## Genes
* mfd (HER31_03225): transcription-repair coupling factor [K03723; EC 5.6.2.4]
* uvrA (HER31_14200): excinuclease ABC subunit UvrA [K03701]
* uvrB (HER31_05170): excinuclease ABC subunit UvrB [K03702]
* uvrC (HER31_05260): excinuclease ABC subunit UvrC [K03703]
* HER31_04700: ATP-dependent helicase [K03657; EC 5.6.2.4]
* uvrD (HER31_15135): DNA helicase II [K03657; EC 5.6.2.4]
* polA (HER31_16095): DNA polymerase I [K02335; EC 2.7.7.7]
* ligA (HER31_08275): NAD-dependent DNA ligase LigA [K01972; EC 6.5.1.2]

The pathway described above: Nucleotide excision repair - Ferrimonas lipolytica
KEGG pathway fes03420
Class: Genetic Information Processing > Replication and repair
